Gut microbiome atlas model msp_0781: One carbon pool by folate
Organism: unclassified Christensenellaceae-Catabacteriaceae (metagenomic species pangenome msp_0781)
5 reactions.
The model file names no subsystems; reactions are grouped by the subsystem or pathway that their identifiers have in BiGG, VMH, KEGG or MetaCyc, so a group may be only a fragment of its pathway.

- NADPH + H+ + 5-10-Methylenetetrahydrofolate -> NADP + 5-Methyltetrahydrofolate in the cytosol. 5-methyltetrahydrofolate:NADP+ oxidoreductase (EC 1.5.1.20, 1.7.99.5), no gene assigned.
- H2O + 5-10-Methenyltetrahydrofolate + GAR -> 2 H+ + Tetrahydrofolate + N-Formyl-GAR in the cytosol. rxn03005 (EC 2.1.2.2), no gene assigned.
- ATP + Formate + Tetrahydrofolate -> ADP + Phosphate + 10-Formyltetrahydrofolate in the cytosol. Formate:tetrahydrofolate ligase (ADP-forming) (EC 3.5.4.9, 6.3.4.3), no gene assigned.
- 2 NAD + Tetrahydrofolate <-> 2 NADH + 2 H+ + Folate in the cytosol. 5,6,7,8-Tetrahydrofolate:NAD+ oxidoreductase (EC 1.5.1.3), no gene assigned.
- NADH + H+ + 5-10-Methylenetetrahydrofolate -> NAD + 5-Methyltetrahydrofolate in the cytosol. 5-methyltetrahydrofolate:NAD+ oxidoreductase (EC 1.5.1.20), no gene assigned.